A KEGG organism pathway
Organism: Papilio xuthus (Asian swallowtail) (Eukaryotes > Animals > Insects > Lepidoptera)
Genes are placed on KEGG's reference pathway by orthology. The organism may not use every step.

## Reaction sequence 1
Step 1: Palmitoyl-CoA => trans-Hexadec-2-enoyl-CoA. Palmitoyl-CoA + FAD <=> trans-Hexadec-2-enoyl-CoA + FADH2 (R01279, EC 1.3.3.6, 1.3.8.7, 1.3.8.9). Catalysed by acyl-CoA oxidase: 106124469, 106124470, 106124649, 106124814, 106124866, Acox3 (106127198), 106127212; acyl-CoA dehydrogenase: Mcad (106113828); very long chain acyl-CoA dehydrogenase: Acadvl (106124808).
Step 2: trans-Hexadec-2-enoyl-CoA <=> (S)-3-Hydroxyhexadecanoyl-CoA. (S)-3-Hydroxyhexadecanoyl-CoA <=> trans-Hexadec-2-enoyl-CoA + H2O (R04738, EC 4.2.1.17). Catalysed by enoyl-CoA hydratase: Echs1 (106119181); enoyl-CoA hydratase / long-chain 3-hydroxyacyl-CoA dehydrogenase: Mtpalpha (106118328).
Step 3: (S)-3-Hydroxyhexadecanoyl-CoA <=> 3-Oxopalmitoyl-CoA. (S)-3-Hydroxyhexadecanoyl-CoA + NAD+ <=> 3-Oxopalmitoyl-CoA + NADH + H+ (R04737, EC 1.1.1.211, 1.1.1.35). Catalysed by 3-hydroxyacyl-CoA dehydrogenase: 3HCD (106125613), 106125614; enoyl-CoA hydratase / long-chain 3-hydroxyacyl-CoA dehydrogenase: Mtpalpha.
Step 4: 3-Oxopalmitoyl-CoA <=> Tetradecanoyl-CoA + Acetyl-CoA. Tetradecanoyl-CoA + Acetyl-CoA <=> CoA + 3-Oxopalmitoyl-CoA (R03991, EC 2.3.1.16). Catalysed by acetyl-CoA acyltransferase 2: yip2 (106114431), 106114531; acetyl-CoA acyltransferase: Mtpbeta (106128662).
Step 5: Tetradecanoyl-CoA => trans-Tetradec-2-enoyl-CoA. Tetradecanoyl-CoA + FAD <=> trans-Tetradec-2-enoyl-CoA + FADH2 (R03990, EC 1.3.3.6, 1.3.8.7, 1.3.8.9). Catalysed by acyl-CoA oxidase: 106124469, 106124470, 106124649, 106124814, 106124866, Acox3, 106127212; acyl-CoA dehydrogenase: Mcad; very long chain acyl-CoA dehydrogenase: Acadvl.
Step 6: trans-Tetradec-2-enoyl-CoA <=> (S)-3-Hydroxytetradecanoyl-CoA. (S)-3-Hydroxytetradecanoyl-CoA <=> trans-Tetradec-2-enoyl-CoA + H2O (R04740, EC 4.2.1.17). Catalysed by enoyl-CoA hydratase: Echs1; enoyl-CoA hydratase / long-chain 3-hydroxyacyl-CoA dehydrogenase: Mtpalpha.
Step 7: (S)-3-Hydroxytetradecanoyl-CoA <=> 3-Oxotetradecanoyl-CoA. (S)-3-Hydroxytetradecanoyl-CoA + NAD+ <=> 3-Oxotetradecanoyl-CoA + NADH (R04739, EC 1.1.1.211, 1.1.1.35). Catalysed by 3-hydroxyacyl-CoA dehydrogenase: 3HCD, 106125614; enoyl-CoA hydratase / long-chain 3-hydroxyacyl-CoA dehydrogenase: Mtpalpha.
Step 8: 3-Oxotetradecanoyl-CoA <=> Lauroyl-CoA + Acetyl-CoA. Lauroyl-CoA + Acetyl-CoA <=> CoA + 3-Oxotetradecanoyl-CoA (R03858, EC 2.3.1.16). Catalysed by acetyl-CoA acyltransferase 2: yip2, 106114531; acetyl-CoA acyltransferase: Mtpbeta.
Step 9: Lauroyl-CoA => 2-trans-Dodecenoyl-CoA. Lauroyl-CoA + FAD <=> 2-trans-Dodecenoyl-CoA + FADH2 (R03857, EC 1.3.3.6, 1.3.8.7). Catalysed by acyl-CoA oxidase: 106124469, 106124470, 106124649, 106124814, 106124866, Acox3, 106127212; acyl-CoA dehydrogenase: Mcad.
Step 10: 2-trans-Dodecenoyl-CoA <=> (S)-3-Hydroxydodecanoyl-CoA. (S)-3-Hydroxydodecanoyl-CoA <=> 2-trans-Dodecenoyl-CoA + H2O (R04170, EC 4.2.1.17). Catalysed by enoyl-CoA hydratase: Echs1; enoyl-CoA hydratase / long-chain 3-hydroxyacyl-CoA dehydrogenase: Mtpalpha.
Step 11: (S)-3-Hydroxydodecanoyl-CoA <=> 3-Oxododecanoyl-CoA. (S)-3-Hydroxydodecanoyl-CoA + NAD+ <=> 3-Oxododecanoyl-CoA + NADH + H+ (R04741, EC 1.1.1.211, 1.1.1.35). Catalysed by 3-hydroxyacyl-CoA dehydrogenase: 3HCD, 106125614; enoyl-CoA hydratase / long-chain 3-hydroxyacyl-CoA dehydrogenase: Mtpalpha.
Step 12: 3-Oxododecanoyl-CoA <=> Decanoyl-CoA + Acetyl-CoA. Decanoyl-CoA + Acetyl-CoA <=> CoA + 3-Oxododecanoyl-CoA (R04742, EC 2.3.1.16). Catalysed by acetyl-CoA acyltransferase 2: yip2, 106114531; acetyl-CoA acyltransferase: Mtpbeta.
Step 13: Decanoyl-CoA => trans-Dec-2-enoyl-CoA. Decanoyl-CoA + FAD <=> trans-Dec-2-enoyl-CoA + FADH2 (R04754, EC 1.3.3.6, 1.3.8.7). Catalysed by acyl-CoA oxidase: 106124469, 106124470, 106124649, 106124814, 106124866, Acox3, 106127212; acyl-CoA dehydrogenase: Mcad.
Step 14: trans-Dec-2-enoyl-CoA <=> (S)-Hydroxydecanoyl-CoA. (S)-Hydroxydecanoyl-CoA <=> trans-Dec-2-enoyl-CoA + H2O (R04744, EC 4.2.1.17). Catalysed by enoyl-CoA hydratase: Echs1; enoyl-CoA hydratase / long-chain 3-hydroxyacyl-CoA dehydrogenase: Mtpalpha.
Step 15: (S)-Hydroxydecanoyl-CoA <=> 3-Oxodecanoyl-CoA. (S)-Hydroxydecanoyl-CoA + NAD+ <=> 3-Oxodecanoyl-CoA + NADH + H+ (R04743, EC 1.1.1.211, 1.1.1.35). Catalysed by 3-hydroxyacyl-CoA dehydrogenase: 3HCD, 106125614; enoyl-CoA hydratase / long-chain 3-hydroxyacyl-CoA dehydrogenase: Mtpalpha.
Step 16: 3-Oxodecanoyl-CoA <=> Octanoyl-CoA + Acetyl-CoA. Octanoyl-CoA + Acetyl-CoA <=> CoA + 3-Oxodecanoyl-CoA (R03778, EC 2.3.1.16). Catalysed by acetyl-CoA acyltransferase 2: yip2, 106114531; acetyl-CoA acyltransferase: Mtpbeta.
Step 17: Octanoyl-CoA => trans-Oct-2-enoyl-CoA. Octanoyl-CoA + FAD <=> trans-Oct-2-enoyl-CoA + FADH2 (R03777, EC 1.3.3.6, 1.3.8.7). Catalysed by acyl-CoA oxidase: 106124469, 106124470, 106124649, 106124814, 106124866, Acox3, 106127212; acyl-CoA dehydrogenase: Mcad.
Step 18: trans-Oct-2-enoyl-CoA <=> (S)-3-Hydroxyoctanoyl-CoA. (S)-3-Hydroxyoctanoyl-CoA <=> trans-Oct-2-enoyl-CoA + H2O (R04746, EC 4.2.1.17). Catalysed by enoyl-CoA hydratase: Echs1; enoyl-CoA hydratase / long-chain 3-hydroxyacyl-CoA dehydrogenase: Mtpalpha.
Step 19: (S)-3-Hydroxyoctanoyl-CoA <=> 3-Oxooctanoyl-CoA. (S)-3-Hydroxyoctanoyl-CoA + NAD+ <=> 3-Oxooctanoyl-CoA + NADH + H+ (R04745, EC 1.1.1.211, 1.1.1.35). Catalysed by 3-hydroxyacyl-CoA dehydrogenase: 3HCD, 106125614; enoyl-CoA hydratase / long-chain 3-hydroxyacyl-CoA dehydrogenase: Mtpalpha.
Step 20: 3-Oxooctanoyl-CoA <=> Hexanoyl-CoA + Acetyl-CoA. Hexanoyl-CoA + Acetyl-CoA <=> CoA + 3-Oxooctanoyl-CoA (R04747, EC 2.3.1.16). Catalysed by acetyl-CoA acyltransferase 2: yip2, 106114531; acetyl-CoA acyltransferase: Mtpbeta.
Step 21: Hexanoyl-CoA => trans-Hex-2-enoyl-CoA. Hexanoyl-CoA + FAD <=> trans-Hex-2-enoyl-CoA + FADH2 (R04751, EC 1.3.3.6, 1.3.8.1, 1.3.8.5, 1.3.8.7). Catalysed by acyl-CoA oxidase: 106124469, 106124470, 106124649, 106124814, 106124866, Acox3, 106127212; butyryl-CoA dehydrogenase: Arc42 (106117858); acyl-CoA dehydrogenase: Mcad; short-chain 2-methylacyl-CoA dehydrogenase: Acade (106116729).
Step 22: trans-Hex-2-enoyl-CoA <=> (S)-Hydroxyhexanoyl-CoA. (S)-Hydroxyhexanoyl-CoA <=> trans-Hex-2-enoyl-CoA + H2O (R04749, EC 4.2.1.17). Catalysed by enoyl-CoA hydratase: Echs1; enoyl-CoA hydratase / long-chain 3-hydroxyacyl-CoA dehydrogenase: Mtpalpha.
Step 23: (S)-Hydroxyhexanoyl-CoA <=> 3-Oxohexanoyl-CoA. (S)-Hydroxyhexanoyl-CoA + NAD+ <=> 3-Oxohexanoyl-CoA + NADH + H+ (R04748, EC 1.1.1.211, 1.1.1.35). Catalysed by 3-hydroxyacyl-CoA dehydrogenase: 3HCD, 106125614; enoyl-CoA hydratase / long-chain 3-hydroxyacyl-CoA dehydrogenase: Mtpalpha.
Step 24: 3-Oxohexanoyl-CoA <=> Butanoyl-CoA + Acetyl-CoA. Acetyl-CoA + Butanoyl-CoA <=> CoA + 3-Oxohexanoyl-CoA (R01177, EC 2.3.1.16, 2.3.1.9). Catalysed by acetyl-CoA C-acetyltransferase: Acat1 (106122037); acetyl-CoA acyltransferase 2: yip2, 106114531; acetyl-CoA acyltransferase: Mtpbeta.
Step 25: Butanoyl-CoA => Crotonoyl-CoA. Butanoyl-CoA + FAD <=> FADH2 + Crotonoyl-CoA (R01175, EC 1.3.3.6, 1.3.8.1, 1.3.8.7). Catalysed by acyl-CoA oxidase: 106124469, 106124470, 106124649, 106124814, 106124866, Acox3, 106127212; butyryl-CoA dehydrogenase: Arc42; acyl-CoA dehydrogenase: Mcad; short-chain 2-methylacyl-CoA dehydrogenase: Acade.
Step 26: Crotonoyl-CoA <=> (S)-3-Hydroxybutanoyl-CoA. (S)-3-Hydroxybutanoyl-CoA <=> Crotonoyl-CoA + H2O (R03026, EC 4.2.1.17). Catalysed by enoyl-CoA hydratase: Echs1; enoyl-CoA hydratase / long-chain 3-hydroxyacyl-CoA dehydrogenase: Mtpalpha.
Step 27: (S)-3-Hydroxybutanoyl-CoA <=> Acetoacetyl-CoA. (S)-3-Hydroxybutanoyl-CoA + NAD+ <=> Acetoacetyl-CoA + NADH + H+ (R01975, EC 1.1.1.35). Catalysed by 3-hydroxyacyl-CoA dehydrogenase: 3HCD, 106125614.
Step 28: Acetoacetyl-CoA <=> Acetyl-CoA. 2 Acetyl-CoA <=> CoA + Acetoacetyl-CoA (R00238, EC 2.3.1.16, 2.3.1.9). Catalysed by acetyl-CoA C-acetyltransferase: Acat1; acetyl-CoA acyltransferase 2: yip2, 106114531; acetyl-CoA acyltransferase: Mtpbeta.

## Further reactions
* Hexadecanoic acid <=> Palmitoyl-CoA. ATP + Hexadecanoic acid + CoA <=> AMP + Palmitoyl-CoA + Diphosphate (R01280, EC 6.2.1.3). Catalysed by long-chain-fatty-acid---CoA ligase: Acsl (106125859), 106126735; long-chain-fatty-acid---CoA ligase: 106124579.
* L-Palmitoylcarnitine => Palmitoyl-CoA. Palmitoyl-CoA + L-Carnitine <=> CoA + L-Palmitoylcarnitine (R01923, EC 2.3.1.21). Catalysed by carnitine O-palmitoyltransferase 1, liver isoform: whd (106126358); carnitine O-palmitoyltransferase 2: CPT2 (106123507).
* Glutaryl-CoA => Crotonoyl-CoA. Glutaryl-CoA + FAD <=> FADH2 + Crotonoyl-CoA + CO2 (R02487, EC 1.3.8.6). Catalysed by glutaryl-CoA dehydrogenase: 106115930.
* cis,cis-3,6-Dodecadienoyl-CoA <=> trans,cis-Lauro-2,6-dienoyl-CoA (R04756, EC 5.3.3.8). Catalysed by Delta3-Delta2-enoyl-CoA isomerase: 106121507, 106121529; Delta3-Delta2-enoyl-CoA isomerase: Dci (106121302).
* Primary alcohol <=> Aldehyde. Primary alcohol + NAD+ <=> Aldehyde + NADH + H+ (R00623, EC 1.1.1.1). Catalysed by S-(hydroxymethyl)glutathione dehydrogenase / alcohol dehydrogenase: Fdh (106121447).
* Aldehyde <=> Fatty acid. Aldehyde + NAD+ + H2O <=> Fatty acid + NADH + H+ (R00631, EC 1.2.1.3). Catalysed by aldehyde dehydrogenase (NAD+): 106114189, 106115672, 106115993, 106115999, Aldh (106119464), 106125995, 106126004; aldehyde dehydrogenase family 7 member A1: Aldh7A1 (106127152).

Name of this pathway: Fatty acid degradation - Papilio xuthus (Asian swallowtail)
KEGG pathway pxu00071
Class: Metabolism > Lipid metabolism

## Modules complete in this genome
* beta-Oxidation, acyl-CoA synthesis (M00086)
* beta-Oxidation (M00087)
